D-Amino acid metabolism - Bremia lactucae (lettuce downy mildew)
KEGG pathway blac00470
Organism: Bremia lactucae (lettuce downy mildew) (Eukaryotes > Protists > Stramenopiles > Oomycetes)
Derived from the reference map by orthology, which does not show that the pathway is active here.
Only part of this genome's gene assignments is listed here.
Class: Metabolism > Metabolism of other amino acids

[Reactions]
L-Serine <=> D-Serine (R00589, EC 5.1.1.18). Catalysed by serine racemase: CCR75_001382 (94345157).
